L-isoleucine biosynthesis in Sulfuricella denitrificans skB26

Class: Amino-acid biosynthesis. Proteins placed by automatic annotation (unreviewed entries).

Sub-pathway: 2-oxobutanoate from L-threonine
Step 1 of 1: threonine ammonia-lyase (EC 4.3.1.19). Genes: ilvA (SCD_n00393, S6B0N7)
  L-threonine = 2-oxobutanoate + NH4(+) [RHEA:22108]

Sub-pathway: L-isoleucine from 2-oxobutanoate
Step 1 of 4: acetolactate synthase (EC 2.2.1.6). Genes: ilvH (SCD_n00819, S6A9T3), SCD_n00818 (S6AJF4)
  2 pyruvate + H(+) = (2S)-2-acetolactate + CO2 [RHEA:25249]
Step 2 of 4: ketol-acid reductoisomerase (NADP(+)) (EC 1.1.1.86); ketol-acid reductoisomerase [NAD(P)(+)] (EC 1.1.1.383). Genes: ilvC (SCD_n00820, S6AFJ6)
  (2R)-2,3-dihydroxy-3-methylbutanoate + NADP(+) = (2S)-2-acetolactate + NADPH + H(+) [RHEA:22068]
  (2R,3R)-2,3-dihydroxy-3-methylpentanoate + NADP(+) = (S)-2-ethyl-2-hydroxy-3-oxobutanoate + NADPH + H(+) [RHEA:13493]
Step 3 of 4: dihydroxy-acid dehydratase (EC 4.2.1.9). Genes: ilvD-1 (SCD_n00029, S6AAM5)
  (2R,3R)-2,3-dihydroxy-3-methylpentanoate = (S)-3-methyl-2-oxopentanoate + H2O [RHEA:27694]
  (2R)-2,3-dihydroxy-3-methylbutanoate = 3-methyl-2-oxobutanoate + H2O [RHEA:24809]
Step 4 of 4: branched-chain-amino-acid transaminase (EC 2.6.1.42). Genes: ilvE (SCD_n01959, S6AAF5)
  L-leucine + 2-oxoglutarate = 4-methyl-2-oxopentanoate + L-glutamate [RHEA:18321]
  L-valine + 2-oxoglutarate = 3-methyl-2-oxobutanoate + L-glutamate [RHEA:24813]
  L-isoleucine + 2-oxoglutarate = (S)-3-methyl-2-oxopentanoate + L-glutamate [RHEA:24801]
